Organism: Erigeron canadensis
Source: MapMan bin assignment (PLAZA 5.0)

Hydroxyproline-rich glycoprotein activities (64):
ECA240G1441, ECA238G1372, ECA238G0462, ECA240G1252, ECA233G4889, ECA233G0199, ECA233G5357, ECA232G4221, ECA236G1787, ECA238G3611, ECA236G5040, ECA246G1310, ECA248G2476, ECA248G2703, ECA236G1190, ECA246G3463, ECA246G1909, ECA233G5441, ECA233G5695, ECA234G2773, ECA240G0608, ECA238G2031, ECA240G4114, ECA236G1545, ECA236G3501,
ECA236G4375, ECA248G3850, ECA232G1144, ECA232G1975, ECA240G0092, ECA246G5338, ECA233G1648, ECA238G2660, ECA236G4449, ECA238G1374, ECA240G2707, ECA247G2167, ECA247G3252, ECA247G1845, ECA234G0127, ECA246G0259, ECA248G1518, ECA238G0402, ECA248G3887, ECA232G4440, ECA238G3112, ECA233G6146, ECA238G3624, ECA247G2408, ECA246G3170,
ECA234G3799, ECA240G0031, ECA233G4969, ECA240G0789, ECA238G1719, ECA247G3313, ECA232G4731, ECA234G1340, ECA240G4728, ECA248G2909, ECA248G0318, ECA236G4717, ECA234G4244, ECA232G1391

Expansin activities (28):
ECA247G0703, ECA233G6253, ECA233G2647, ECA238G2474, ECA248G0406, ECA236G1082, ECA238G1074, ECA238G1403, ECA247G1688, ECA232G0463, ECA233G3907, ECA247G0256, ECA233G5922, ECA233G1059, ECA240G4503, ECA246G1502, ECA238G0455, ECA232G0505, ECA234G1944, ECA233G2573, ECA233G5116, ECA232G1096, ECA238G1349, ECA248G2187, ECA233G1195,
ECA246G4093, ECA246G2592, ECA232G4676

MapMan bin: Cell wall organisation > cell wall proteins
Identifier: 21.4
Parent bin: Cell wall organisation
Child terms with annotated genes: Cell wall organisation > cell wall proteins > hydroxyproline-rich glycoprotein activities (64); Cell wall organisation > cell wall proteins > expansin activities (28)
